Organism: Allium sativum
Source: MapMan bin assignment (PLAZA 5.0)

Genes assigned to this bin (3):
- Asa2G06514
- Asa5G00286
- Asa5G06022

MapMan bin: Chromatin organisation > nucleosome remodeling > CHD chromatin remodeling activities > CHD3-type chromatin remodeling factor (PKL/PKR)
Identifier: 12.4.7.2
Parent bin: Chromatin organisation > nucleosome remodeling > CHD chromatin remodeling activities
